Organism: Davidia involucrata
Source: MapMan bin assignment (PLAZA 5.0)

Genes assigned to this bin (2):
- Dinv26791
- Dinv44611

MapMan bin: External stimuli response > symbiont > symbiosis signalling pathway > LysM receptor kinase (NFR5/NFP)
Identifier: 26.10.1.2
Parent bin: External stimuli response > symbiont > symbiosis signalling pathway
